Purine metabolism in Methylocystis hirsuta
Subsystem of Methylocystis_hirsuta (SergioBordel/ModelsMethanotrophs), a genome-scale metabolic model of Methylocystis hirsuta. It holds 45 reactions and 29 genes.
The model file names no subsystems; reactions are grouped by the subsystem or pathway that their identifiers have in BiGG, VMH, KEGG or MetaCyc, so a group may be only a fragment of its pathway.

- H2O + NAD + HYXN ⇌ NADH + H+ + XAN in the cytosol_0. hypoxanthine NAD plus oxidoreductase (EC 1.17.1.4), no gene assigned.
- H2O + NAD + XAN → NADH + H+ + Urate in the cytosol_0. xanthine:NAD+ oxidoreductase (EC 1.1.1.204, 1.17.1.4), encoded by 369798.4.peg.1932.
- PRPP + XAN → PPi + H+ + XMP in the cytosol_0. XMP:pyrophosphate phosphoribosyltransferase (EC 2.4.2.22, 2.4.2.8), encoded by 369798.4.peg.3973.
- H2O + ATP + L-Glutamine + XMP → PPi + AMP + L-Glutamate + 3 H+ + GMP in the cytosol_0. Xanthosine-5'-phosphate:L-glutamine amido-ligase (AMP-forming) (EC 6.3.5.2), no gene assigned.
- H2O + GMP → Phosphate + Guanosine in the cytosol_0. Guanosine 5'-monophosphate phosphohydrolase (EC 3.1.3.5), encoded by 369798.4.peg.3240 or 369798.4.peg.3240.
- ATP + H+ + GMP ⇌ ADP + GDP in the cytosol_0. ATP GMP phosphotransferase (EC 2.7.4.8), encoded by 369798.4.peg.326.
- H2O + XMP → Phosphate + Xanthosine in the cytosol_0. Xanthosine 5'-phosphate phosphohydrolase (EC 3.1.3.5), encoded by 369798.4.peg.3240 or 369798.4.peg.3240.
- H2O + NAD + IMP ⇌ NADH + H+ + XMP in the cytosol_0. IMP:NAD+ oxidoreductase (EC 1.1.1.205), no gene assigned.
- ATP + AMP + H+ → 2 ADP in the cytosol_0. ATP:AMP phosphotransferase (EC 2.7.4.3), encoded by 369798.4.peg.3616.
- H2O + dGMP → Phosphate + Deoxyguanosine in the cytosol_0. 2'-Deoxyguanosine 5'-monophosphate phosphohydrolase (EC 3.1.3.5), encoded by 369798.4.peg.3240 or 369798.4.peg.3240.
- H2O + dGTP ⇌ Deoxyguanosine + Triphosphate in the cytosol_0. dGTP triphosphohydrolase (EC 3.1.5.1), encoded by 369798.4.peg.2770.
- H2O + L-Glutamine + PRPP → PPi + L-Glutamate + H+ + 5-Phosphoribosylamine in the cytosol_0. 5 phosphoribosylamine diphosphate phospho alpha D ribosyltransferase glutamate amidating (EC 2.4.2.14), encoded by 369798.4.peg.3078 or 369798.4.peg.1787.
- ATP + Glycine + 5-Phosphoribosylamine → ADP + Phosphate + H+ + GAR in the cytosol_0. 5-Phospho-D-ribosylamine:glycine ligase (ADP-forming) (EC 6.3.4.13), encoded by 369798.4.peg.1861 or 369798.4.peg.1861.
- 10-Formyltetrahydrofolate + GAR ⇌ H+ + Tetrahydrofolate + N-Formyl-GAR in the cytosol_0. 10 Formyltetrahydrofolate 5 phosphoribosylglycinamide formyltransferase (EC 2.1.2.2), encoded by 369798.4.peg.3057.
- 10-Formyltetrahydrofolate + AICAR ⇌ Tetrahydrofolate + FAICAR in the cytosol_0. 10 Formyltetrahydrofolate 5 phosphoribosyl 5 amino 4 imidazolecarboxamide formyltransferase (EC 2.1.2.3), no gene assigned.
- H2O + IMP ⇌ FAICAR in the cytosol_0. IMP 1,2-hydrolase (decyclizing) (EC 2.1.2.3, 3.5.4.10), encoded by 369798.4.peg.1982.
- H2O + ATP + L-Glutamine + N-Formyl-GAR → ADP + Phosphate + L-Glutamate + H+ + 5'-Phosphoribosylformylglycinamidine in the cytosol_0. 5 Phosphoribosylformylglycinamide L glutamine amido ligase ADP forming (EC 6.3.5.3), encoded by 369798.4.peg.1290 or 369798.4.peg.316 or 369798.4.peg.1291.
- ATP + 5'-Phosphoribosylformylglycinamidine ⇌ ADP + Phosphate + H+ + AIR in the cytosol_0. 2 Formamido N1 5 phosphoribosylacetamidine cyclo ligase ADP forming (EC 6.3.3.1), encoded by 369798.4.peg.3056.
- ATP + GDP ⇌ ADP + GTP in the cytosol_0. ATP GDP phosphotransferase (EC 2.7.4.6), encoded by 369798.4.peg.3059.
- H2O + AMP → Phosphate + Adenosine in the cytosol_0. Adenosine 5'-monophosphate phosphohydrolase (EC 3.1.3.5), encoded by 369798.4.peg.3240 or 369798.4.peg.3240.
- H2O + Adenosine ⇌ D-Ribose + Adenine in the cytosol_0. Adenosine ribohydrolase (EC 3.2.2.1, 3.2.2.7, 3.2.2.8), no gene assigned.
- PRPP + Adenine → PPi + AMP + H+ in the cytosol_0. AMP diphosphate phospho D ribosyltransferase (EC 2.4.2.7, 2.4.2.8), no gene assigned.
- ATP + Adenosine ⇌ ADP + AMP + H+ in the cytosol_0. ATP:adenosine 5'-phosphotransferase (EC 2.7.1.20, 2.7.1.74), encoded by 369798.4.peg.301.
- H2O + H+ + Adenosine → NH3 + Inosine in the cytosol_0. Adenosine aminohydrolase (EC 3.5.4.4), encoded by 369798.4.peg.3967 or 369798.4.peg.25 or 369798.4.peg.3967 or 369798.4.peg.25.
- GTP + L-Aspartate + IMP → Phosphate + GDP + 2 H+ + Adenylosuccinate in the cytosol_0. IMP:L-aspartate ligase (GDP-forming) (EC 6.3.4.4), encoded by 369798.4.peg.2256.
- Adenylosuccinate ⇌ AMP + Fumarate in the cytosol_0. N6 1 2 dicarboxyethylAMP AMP lyase fumarate forming (EC 4.3.2.2), no gene assigned.
- SAICAR ⇌ H+ + Fumarate + AICAR in the cytosol_0. 1 5 Phosphoribosyl 5 amino 4 N succinocarboxamide imidazole AMP lyase (EC 4.3.2.2), no gene assigned.
- H2O + IMP → Phosphate + Inosine in the cytosol_0. Inosine 5'-monophosphate phosphohydrolase (EC 3.1.3.5, 3.1.3.99), encoded by 369798.4.peg.3240 or 369798.4.peg.3240.
- ATP + H+ + dGMP → ADP + dGDP in the cytosol_0. ATP:(d)GMP phosphotransferase (EC 2.7.4.12, 2.7.4.8), encoded by 369798.4.peg.326.
- ATP + dGDP ⇌ ADP + dGTP in the cytosol_0. ATP dGDP phosphotransferase (EC 2.7.4.6), encoded by 369798.4.peg.3059.
- PRPP + Guanine → PPi + H+ + GMP in the cytosol_0. GMP diphosphate 5 phospho alpha D ribosyltransferase (EC 2.4.2.22, 2.4.2.7, 2.4.2.8), encoded by 369798.4.peg.3973.
- ATP + L-Aspartate + 5'-Phosphoribosyl-4-carboxy-5-aminoimidazole → ADP + Phosphate + H+ + SAICAR in the cytosol_0. 1 5 Phosphoribosyl 5 amino 4 carboxyimidazole L aspartate ligase ADP forming (EC 6.3.2.6), encoded by 369798.4.peg.1293 or 369798.4.peg.3056.
- ATP + IDP → ADP + ITP in the cytosol_0. ATP IDP phosphotransferase (EC 2.7.4.6), encoded by 369798.4.peg.3059.
- ATP + Sulfate ⇌ PPi + APS in the cytosol_0. ATP:sulfate adenylyltransferase (EC 2.7.7.4), encoded by 369798.4.peg.2060 or 369798.4.peg.758 or 369798.4.peg.2061 or 369798.4.peg.759 or 369798.4.peg.2060 or 369798.4.peg.758 or 369798.4.peg.2061 or 369798.4.peg.759.
- ATP + APS ⇌ ADP + 3-phosphoadenylylsulfate + H+ in the cytosol_0. ATP:adenylylsulfate 3'-phosphotransferase (EC 2.7.1.25), encoded by 369798.4.peg.2061 or 369798.4.peg.759 or 369798.4.peg.2061 or 369798.4.peg.759.
- ATP → PPi + H+ + cAMP in the cytosol_0. ATP diphosphate lyase cyclizing 3 5 cyclic AMP forming (EC 4.6.1.1), encoded by 369798.4.peg.2382 or 369798.4.peg.2382 or 369798.4.peg.2382 or 369798.4.peg.2382 or 369798.4.peg.2382.
- ATP + H+ + dAMP ⇌ ADP + dADP in the cytosol_0. ATP dAMP phosphotransferase (EC 2.7.4.11, 2.7.4.3), encoded by 369798.4.peg.3616.
- ATP + dADP ⇌ ADP + dATP in the cytosol_0. ATP dADP phosphotransferase (EC 2.7.4.6), no gene assigned.
- H2O + dAMP → Phosphate + Deoxyadenosine in the cytosol_0. 2'-Deoxyadenosine 5'-monophosphate phosphohydrolase (EC 3.1.3.5), encoded by 369798.4.peg.3240 or 369798.4.peg.3240.
- H2O + H+ + Deoxyadenosine → NH3 + Deoxyinosine in the cytosol_0. Deoxyadenosine aminohydrolase (EC 3.5.4.4), encoded by 369798.4.peg.3967 or 369798.4.peg.25 or 369798.4.peg.3967 or 369798.4.peg.25.
- H2O + 5-Hydroxyisourate → H+ + 5-Hydroxy-2-oxo-4-ureido-2,5-dihydro-1H-imidazole-5-carboxylate in the cytosol_0. 5-Hydroxyisourate amidohydrolase (EC 3.5.2.17), encoded by 369798.4.peg.3714 or 369798.4.peg.2628 or 369798.4.peg.3714 or 369798.4.peg.2628.
- 5-Hydroxy-2-oxo-4-ureido-2,5-dihydro-1H-imidazole-5-carboxylate → CO2 + (R)-Allantoin in the cytosol_0. rxn04457, no gene assigned.
- H2O + H+ + Guanine → NH3 + XAN in the cytosol_0. Guanine aminohydrolase (EC 3.5.4.3), encoded by 369798.4.peg.336 or 369798.4.peg.3967 or 369798.4.peg.25 or 369798.4.peg.3967 or 369798.4.peg.25.
- GTP + trdrd → H2O + dGTP + trdox in the cytosol_0. 2 Deoxyguanosine 5 triphosphate oxydized thioredoxin 2 oxidoreductase (EC 1.17.4.2), no gene assigned.
- ATP + trdrd → H2O + dATP + trdox in the cytosol_0. 2 Deoxyadenosine 5 triphosphate oxydized thioredoxin 2 oxidoreductase (EC 1.17.4.2), no gene assigned.